L-histidine degradation into L-glutamate in Centropus unirufus

Class: Amino-acid degradation. Proteins placed by automatic annotation (unreviewed entries).

Sub-pathway: N-formimidoyl-L-glutamate from L-histidine
Step 3 of 3: imidazolonepropionase (EC 3.5.2.7). Genes: Amdhd1 (CENUNI_R08171, A0A7K4ZRH1)
  4-imidazolone-5-propanoate + H2O = N-formimidoyl-L-glutamate [RHEA:23660]

Not placed at a step:
Other members. Genes: Ftcd (CENUNI_R08722, A0A7K5A9Y7)
